A KEGG organism pathway
Organism: Pseudobacter ginsenosidimutans (Prokaryotes > Bacteria > Bacteroidota > Pseudobacter)
Derived from the reference map by orthology, which does not show that the pathway is active here.

## Reaction sequence 1
(1) Chorismate => Anthranilate. Chorismate + Ammonia <=> Anthranilate + Pyruvate + H2O (R00985, EC 4.1.3.27). Catalysed by anthranilate synthase component I: FSB84_28095; anthranilate synthase component II: FSB84_28090. Alternatively: Chorismate + L-Glutamine <=> Anthranilate + Pyruvate + L-Glutamate (R00986, EC 4.1.3.27). Catalysed by anthranilate synthase component I: FSB84_28095; anthranilate synthase component II: FSB84_28090.
(2) Anthranilate <=> N-(5-Phospho-D-ribosyl)anthranilate. N-(5-Phospho-D-ribosyl)anthranilate + Diphosphate <=> Anthranilate + 5-Phospho-alpha-D-ribose 1-diphosphate (R01073, EC 2.4.2.18). Catalysed by anthranilate phosphoribosyltransferase: trpD (FSB84_28085).
(3) N-(5-Phospho-D-ribosyl)anthranilate <=> 1-(2-Carboxyphenylamino)-1-deoxy-D-ribulose 5-phosphate (R03509, EC 5.3.1.24). Catalysed by phosphoribosylanthranilate isomerase: FSB84_28075.
(4) 1-(2-Carboxyphenylamino)-1-deoxy-D-ribulose 5-phosphate <=> Indoleglycerol phosphate. 1-(2-Carboxyphenylamino)-1-deoxy-D-ribulose 5-phosphate <=> Indoleglycerol phosphate + CO2 + H2O (R03508, EC 4.1.1.48). Catalysed by indole-3-glycerol phosphate synthase: trpC (FSB84_28080).
(5) Indoleglycerol phosphate <=> L-Tryptophan. L-Serine + Indoleglycerol phosphate <=> L-Tryptophan + D-Glyceraldehyde 3-phosphate + H2O (R02722, EC 4.2.1.20). Catalysed by tryptophan synthase alpha chain: FSB84_28065; tryptophan synthase beta chain: trpB (FSB84_28070).

## Reaction sequence 2 (genes listed for only part of it)
(1) Phosphoenolpyruvate + D-Erythrose 4-phosphate => 2-Dehydro-3-deoxy-D-arabino-heptonate 7-phosphate. Reaction R01826. No gene is listed for this step.
(2) 2-Dehydro-3-deoxy-D-arabino-heptonate 7-phosphate => 3-Dehydroquinate. 2-Dehydro-3-deoxy-D-arabino-heptonate 7-phosphate <=> 3-Dehydroquinate + Orthophosphate (R03083, EC 4.2.3.4). Catalysed by 3-dehydroquinate synthase: aroB (FSB84_28770).
(3) 3-Dehydroquinate <=> 3-Dehydroshikimate. 3-Dehydroquinate <=> 3-Dehydroshikimate + H2O (R03084, EC 4.2.1.10). Catalysed by 3-dehydroquinate dehydratase II: aroQ (FSB84_28555).
(4) 3-Dehydroshikimate <=> Shikimate. Reaction R02413. No gene is listed for this step.
(5) Shikimate => Shikimate 3-phosphate. ATP + Shikimate <=> ADP + Shikimate 3-phosphate (R02412, EC 2.7.1.71). Catalysed by shikimate kinase: FSB84_28950.
(6) Shikimate 3-phosphate <=> 5-O-(1-Carboxyvinyl)-3-phosphoshikimate. Phosphoenolpyruvate + Shikimate 3-phosphate <=> Orthophosphate + 5-O-(1-Carboxyvinyl)-3-phosphoshikimate (R03460, EC 2.5.1.19). Catalysed by 3-phosphoshikimate 1-carboxyvinyltransferase: aroA (FSB84_28765).
(7) 5-O-(1-Carboxyvinyl)-3-phosphoshikimate => Chorismate. 5-O-(1-Carboxyvinyl)-3-phosphoshikimate <=> Chorismate + Orthophosphate (R01714, EC 4.2.3.5). Catalysed by chorismate synthase: FSB84_28760.

## Reaction sequence 3
(1) Chorismate <=> Prephenate (R01715, EC 5.4.99.5). Catalysed by chorismate mutase: FSB84_28780.
(2) Prephenate => Phenylpyruvate. Prephenate <=> Phenylpyruvate + H2O + CO2 (R01373, EC 4.2.1.51). Catalysed by prephenate dehydratase: FSB84_28805.
(3) Phenylpyruvate <=> L-Phenylalanine. L-Phenylalanine + 2-Oxoglutarate <=> Phenylpyruvate + L-Glutamate (R00694, EC 2.6.1.1, 2.6.1.9). Catalysed by aspartate aminotransferase: FSB84_07790, FSB84_13265, FSB84_27935; histidinol-phosphate aminotransferase: FSB84_24940, hisC (FSB84_28120).

## Reaction sequence 4
(1) Chorismate <=> Prephenate. Reaction R01715 (FSB84_28780), as in step 1 of reaction sequence 3.
(2) Prephenate <=> 3-(4-Hydroxyphenyl)pyruvate. Prephenate + NAD+ <=> 3-(4-Hydroxyphenyl)pyruvate + CO2 + NADH + H+ (R01728, EC 1.3.1.12). Catalysed by prephenate dehydrogenase: FSB84_28795.
(3) 3-(4-Hydroxyphenyl)pyruvate <=> L-Tyrosine. L-Tyrosine + 2-Oxoglutarate <=> 3-(4-Hydroxyphenyl)pyruvate + L-Glutamate (R00734, EC 2.6.1.1, 2.6.1.9). Catalysed by aspartate aminotransferase: FSB84_07790, FSB84_13265, FSB84_27935; histidinol-phosphate aminotransferase: FSB84_24940, hisC.

## Further reactions
L-Arogenate => L-Phenylalanine. L-Arogenate <=> L-Phenylalanine + H2O + CO2 (R00691, EC 4.2.1.51). Catalysed by prephenate dehydratase: FSB84_28805.
Indoleglycerol phosphate <=> Indole. Indoleglycerol phosphate <=> Indole + D-Glyceraldehyde 3-phosphate (R02340, EC 4.2.1.20). Catalysed by tryptophan synthase alpha chain: FSB84_28065; tryptophan synthase beta chain: trpB.
Indole => L-Tryptophan. L-Serine + Indole <=> L-Tryptophan + H2O (R00674, EC 4.2.1.20). Catalysed by tryptophan synthase alpha chain: FSB84_28065; tryptophan synthase beta chain: trpB.

The pathway described above: Phenylalanine, tyrosine and tryptophan biosynthesis - Pseudobacter ginsenosidimutans
KEGG pathway pgo00400
Class: Metabolism > Amino acid metabolism

## Modules complete in this genome
Tryptophan biosynthesis, chorismate => tryptophan (M00023)
